Archaeosine-tRNA biosynthesis in Halosegnis rubeus

Class: tRNA modification. Proteins placed by automatic annotation (unreviewed entries).

Member: tRNA-guanine(15) transglycosylase (EC 2.4.2.48). Genes: tgtA (DM867_06255, A0A5N5U7W8)
  guanosine(15) in tRNA + 7-cyano-7-carbaguanine = 7-cyano-7-carbaguanosine(15) in tRNA + guanine [RHEA:43164]
Other members. Genes: DM867_06260 (A0A5N5U7U2)
